ecModel_batch_curated (Yeast-Species-GEMs, ec_Kluyveromyces_lactis_GEM): C5-Branched dibasic acid metabolism
Organism: Kluyveromyces lactis
7 reactions and 3 genes.

1. 2-aceto-2-hydroxybutanoate synthase (arm)
   2-oxobutanoate + H+ + pyruvate => pmet_r_0016  (mitochondrion)
   Genes: (ILV6 [Q6CKA0_KLULA] and ILV2 [Q6CVE8_KLULA]) or ILV2 [Q6CVE8_KLULA]

2. 2-aceto-2-hydroxybutanoate synthase (No1)
   pmet_r_0016 [mitochondrion] + 1.7253e-05 prot_Q6CKA0 [cytoplasm] + 1.7253e-05 prot_Q6CVE8 [cytoplasm] => (S)-2-acetyl-2-hydroxybutanoate [mitochondrion] + CO2 [mitochondrion]
   Genes: ILV6 [Q6CKA0_KLULA] and ILV2 [Q6CVE8_KLULA]

3. 2-aceto-2-hydroxybutanoate synthase (No2)
   pmet_r_0016 [mitochondrion] + 1.7253e-05 prot_Q6CVE8 [cytoplasm] => (S)-2-acetyl-2-hydroxybutanoate [mitochondrion] + CO2 [mitochondrion]
   Genes: ILV2 [Q6CVE8_KLULA]

4. 3-isopropylmalate dehydrogenase (No1)
   (2R,3S)-3-isopropylmalate + NAD + 3.0694e-05 prot_P23390 => (2S)-2-isopropyl-3-oxosuccinate + H+ + NADH  (cytoplasm)
   Genes: LEU3 [LEU3_KLULA]

5. acetolactate synthase (arm)
   H+ + 2 pyruvate => pmet_r_0097  (mitochondrion)
   Genes: (ILV6 [Q6CKA0_KLULA] and ILV2 [Q6CVE8_KLULA]) or ILV2 [Q6CVE8_KLULA]

6. acetolactate synthase (No1)
   3.4507e-05 prot_Q6CKA0 [cytoplasm] + 3.4507e-05 prot_Q6CVE8 [cytoplasm] + pmet_r_0097 [mitochondrion] => 2-acetyllactic acid [mitochondrion] + CO2 [mitochondrion]
   Genes: ILV6 [Q6CKA0_KLULA] and ILV2 [Q6CVE8_KLULA]

7. acetolactate synthase (No2)
   3.4507e-05 prot_Q6CVE8 [cytoplasm] + pmet_r_0097 [mitochondrion] => 2-acetyllactic acid [mitochondrion] + CO2 [mitochondrion]
   Genes: ILV2 [Q6CVE8_KLULA]

Genes: ILV6, ILV2, LEU3